(R)-pantothenate biosynthesis in Hufsiella ginkgonis

Class: Cofactor biosynthesis. Proteins placed by automatic annotation (unreviewed entries).

Sub-pathway: (R)-pantoate from 3-methyl-2-oxobutanoate
Step 1 of 2: 3-methyl-2-oxobutanoate hydroxymethyltransferase (EC 2.1.2.11). Genes: panB (GS398_18455, A0A7K1Y217)
  (6R)-5,10-methylene-5,6,7,8-tetrahydrofolate + 3-methyl-2-oxobutanoate + H2O = 2-dehydropantoate + (6S)-5,6,7,8-tetrahydrofolate [RHEA:11824]

Sub-pathway: beta-alanine from L-aspartate
Step 1 of 1: aspartate 1-decarboxylase (EC 4.1.1.11). Genes: panD (GS398_01520, A0A7K1XSM5)
  L-aspartate + H(+) = beta-alanine + CO2 [RHEA:19497]

Sub-pathway: (R)-pantothenate from (R)-pantoate and beta-alanine
Step 1 of 1: pantoate--beta-alanine ligase (AMP-forming) (EC 6.3.2.1). Genes: panC (GS398_01525, A0A7K1XSI6)
  (R)-pantoate + beta-alanine + ATP = (R)-pantothenate + AMP + diphosphate + H(+) [RHEA:10912]
